Pathway: Propanoate metabolism - Paracoccus sp. Arc7-R13
KEGG pathway parr00640
Organism: Paracoccus sp. Arc7-R13 (Prokaryotes > Bacteria > Alphaproteobacteria > Paracoccus)
Projected from a reference pathway through KEGG orthologs, so not all of it need apply to this organism.
Class: Metabolism > Carbohydrate metabolism

Propanoyl-CoA metabolism, propanoyl-CoA => succinyl-CoA (module M00741, complete in this genome)
(1) Propanoyl-CoA => (S)-Methylmalonyl-CoA. ATP + Propanoyl-CoA + HCO3- <=> ADP + Orthophosphate + (S)-Methylmalonyl-CoA (R01859, EC 6.4.1.3). Catalysed by propionyl-CoA carboxylase alpha subunit: EOJ32_11090; propionyl-CoA carboxylase beta subunit: EOJ32_11070; acetyl-CoA/propionyl-CoA/long-chain acyl-CoA carboxylase, biotin carboxylase, biotin carboxyl carrier protein: EOJ32_16145.
(2) (S)-Methylmalonyl-CoA <=> (R)-Methylmalonyl-CoA. (R)-Methylmalonyl-CoA <=> (S)-Methylmalonyl-CoA (R02765, EC 5.1.99.1). Catalysed by methylmalonyl-CoA/ethylmalonyl-CoA epimerase: mce (EOJ32_13540).
(3) (R)-Methylmalonyl-CoA <=> Succinyl-CoA (R00833, EC 5.4.99.2). Catalysed by methylmalonyl-CoA mutase: EOJ32_11120.

Further reactions
* Propenoyl-CoA <=> 3-Hydroxypropionyl-CoA. 3-Hydroxypropionyl-CoA <=> Propenoyl-CoA + H2O (R03045, EC 4.2.1.17). Catalysed by 3-hydroxyacyl-CoA dehydrogenase / enoyl-CoA hydratase / 3-hydroxybutyryl-CoA epimerase: EOJ32_14475.
* 3-Oxopropanoate => Acetyl-CoA. 3-Oxopropanoate + CoA + NAD+ <=> Acetyl-CoA + CO2 + NADH + H+ (R00705, EC 1.2.1.18, 1.2.1.27). Catalysed by malonate-semialdehyde dehydrogenase (acetylating) / methylmalonate-semialdehyde dehydrogenase: EOJ32_07805.
* 3-Oxopropanoate => Acetyl-CoA. 3-Oxopropanoate + CoA + NADP+ <=> Acetyl-CoA + CO2 + NADPH + H+ (R00706, EC 1.2.1.18). Catalysed by malonate-semialdehyde dehydrogenase (acetylating) / methylmalonate-semialdehyde dehydrogenase: EOJ32_07805.
* (Z)-But-2-ene-1,2,3-tricarboxylate <=> (2S,3R)-3-Hydroxybutane-1,2,3-tricarboxylate. (2S,3R)-3-Hydroxybutane-1,2,3-tricarboxylate <=> (Z)-But-2-ene-1,2,3-tricarboxylate + H2O (R04425, EC 4.2.1.99). Catalysed by aconitate hydratase A / 2-methylisocitrate dehydratase: acnA (EOJ32_07675).
* Propanoyl-CoA <=> Propionyladenylate. Propionyladenylate + CoA <=> AMP + Propanoyl-CoA (R00926, EC 6.2.1.1, 6.2.1.17). Catalysed by acetyl-CoA synthetase: acs (EOJ32_09190), EOJ32_10780, acs (EOJ32_17165); propionyl-CoA synthetase: prpE (EOJ32_09390).
* Propionyladenylate <=> Propanoate. ATP + Propanoate <=> Diphosphate + Propionyladenylate (R01354, EC 6.2.1.1, 6.2.1.17). Catalysed by acetyl-CoA synthetase: acs, EOJ32_10780; propionyl-CoA synthetase: prpE.
* Enzyme N6-(dihydrolipoyl)lysine => Enzyme N6-(lipoyl)lysine. Enzyme N6-(dihydrolipoyl)lysine + NAD+ <=> Enzyme N6-(lipoyl)lysine + NADH + H+ (R07618, EC 1.8.1.4). Catalysed by dihydrolipoyl dehydrogenase: lpdA (EOJ32_08485), lpdA (EOJ32_13090), EOJ32_16400.
* Propanoate <=> Propanoyl phosphate. ATP + Propanoate <=> ADP + Propanoyl phosphate (R01353, EC 2.7.2.1). Catalysed by acetate kinase: EOJ32_17085.
* 3-Oxopropanoate <=> beta-Alanine. L-Alanine + 3-Oxopropanoate <=> Pyruvate + beta-Alanine (R00907, EC 2.6.1.18). Catalysed by beta-alanine--pyruvate transaminase: EOJ32_09645.
* beta-Alanine <=> 3-Oxopropanoate. beta-Alanine + 2-Oxoglutarate <=> 3-Oxopropanoate + L-Glutamate (R00908, EC 2.6.1.19). Catalysed by 4-aminobutyrate aminotransferase: EOJ32_01260.
* Acetyl-CoA => Malonyl-CoA. ATP + Acetyl-CoA + HCO3- <=> ADP + Orthophosphate + Malonyl-CoA (R00742, EC 6.4.1.2). Catalysed by acetyl-CoA carboxylase, biotin carboxylase subunit: accC (EOJ32_11585); acetyl-CoA carboxylase carboxyl transferase subunit alpha: EOJ32_04240; acetyl-CoA carboxylase carboxyl transferase subunit beta: EOJ32_00350; acetyl-CoA carboxylase biotin carboxyl carrier protein: accB (EOJ32_11580); acetyl-CoA/propionyl-CoA/long-chain acyl-CoA carboxylase, biotin carboxylase, biotin carboxyl carrier protein: EOJ32_16145.
* Malonyl-CoA => Acetyl-CoA. Malonyl-CoA <=> Acetyl-CoA + CO2 (R00233, EC 4.1.1.9). Catalysed by malonyl-CoA decarboxylase: EOJ32_16100.
* (S)-Methylmalonate semialdehyde => Propanoyl-CoA. (S)-Methylmalonate semialdehyde + CoA + NAD+ <=> Propanoyl-CoA + CO2 + NADH + H+ (R00935, EC 1.2.1.27). Catalysed by malonate-semialdehyde dehydrogenase (acetylating) / methylmalonate-semialdehyde dehydrogenase: EOJ32_07805.
* Succinate <=> Succinyl-CoA. ATP + Succinate + CoA <=> ADP + Orthophosphate + Succinyl-CoA (R00405, EC 6.2.1.5). Catalysed by succinyl-CoA synthetase alpha subunit: sucD (EOJ32_08515); succinyl-CoA synthetase beta subunit: EOJ32_08520.

Modules complete in this genome
* Propanoyl-CoA metabolism, propanoyl-CoA => succinyl-CoA (M00741)
